Tetrahydrofolate interconversion in Solobacterium moorei F0204

Class: One-carbon metabolism. Proteins placed by automatic annotation (unreviewed entries).

Member: formate--tetrahydrofolate ligase (EC 6.3.4.3). Genes: fhs (HMPREF9430_00433, E7MLM0)
  (6S)-5,6,7,8-tetrahydrofolate + formate + ATP = (6R)-10-formyltetrahydrofolate + ADP + phosphate [RHEA:20221]
Member: methenyltetrahydrofolate cyclohydrolase (EC 3.5.4.9); methylenetetrahydrofolate dehydrogenase (NADP(+)) (EC 1.5.1.5). Genes: folD (HMPREF9430_01897, E7MQS9)
  (6R)-5,10-methenyltetrahydrofolate + H2O = (6R)-10-formyltetrahydrofolate + H(+) [RHEA:23700]
  (6R)-5,10-methylene-5,6,7,8-tetrahydrofolate + NADP(+) = (6R)-5,10-methenyltetrahydrofolate + NADPH [RHEA:22812]
